Lipid metabolism > glycerolipid biosynthesis > phosphatidylethanolamine > mitochondrial phosphatidylserine decarboxylation pathway > membrane juxtaposition-dependent route
Aegilops tauschii, MapMan bin assignment (PLAZA 5.0)

Identifier: 5.2.4.3.2
Parent bin: Lipid metabolism > glycerolipid biosynthesis > phosphatidylethanolamine > mitochondrial phosphatidylserine decarboxylation pathway
Child terms with annotated genes: Lipid metabolism > glycerolipid biosynthesis > phosphatidylethanolamine > mitochondrial phosphatidylserine decarboxylation pathway > membrane juxtaposition-dependent route > MICOS complex (4)

Lipid metabolism > glycerolipid biosynthesis > phosphatidylethanolamine > mitochondrial phosphatidylserine decarboxylation pathway > membrane juxtaposition-dependent route > MICOS complex (4):
- AET1Gv20498800
- AET2Gv21163900
- AET4Gv20777200
- AET7Gv20148900
